Organism: Ceratophyllum demersum
Source: MapMan bin assignment (PLAZA 5.0)

Genes assigned to this bin (2):
- CDE02G3434
- CDE09G0103

MapMan bin: RNA biosynthesis > RNA polymerase III-dependent transcription > regulatory protein (MAF1)
Identifier: 15.4.7
Parent bin: RNA biosynthesis > RNA polymerase III-dependent transcription
